# Ascorbate and aldarate metabolism - Streptomyces prasinus
KEGG pathway spra00053
Organism: Streptomyces prasinus (Prokaryotes > Bacteria > Actinomycetota > Streptomyces)
Projected from a reference pathway through KEGG orthologs, so not all of it need apply to this organism.
Class: Metabolism > Carbohydrate metabolism

Reactions:
  UDP-glucose => UDP-glucuronate. UDP-glucose + H2O + 2 NAD+ <=> UDP-glucuronate + 2 NADH + 2 H+ (R00286, EC 1.1.1.22). Catalysed by UDPglucose 6-dehydrogenase: CP972_14615.
  L-Galactose => L-Galactono-1,4-lactone. L-Galactose + NAD+ <=> L-Galactono-1,4-lactone + NADH + H+ (R07675, EC 1.1.1.122). Catalysed by D-threo-aldose 1-dehydrogenase: CP972_07005, CP972_31740.
  D-Glucuronolactone <=> D-Glucarate. D-Glucuronolactone + NAD+ + 2 H2O <=> D-Glucarate + NADH + H+ (R02957, EC 1.2.1.3). Catalysed by aldehyde dehydrogenase (NAD+): CP972_07640, CP972_19965, CP972_22400, CP972_29110.
  5-Dehydro-4-deoxy-D-glucarate <=> 2,5-Dioxopentanoate. 5-Dehydro-4-deoxy-D-glucarate <=> 2,5-Dioxopentanoate + H2O + CO2 (R02279, EC 4.2.1.41). Catalysed by 5-dehydro-4-deoxyglucarate dehydratase: CP972_08585.
  2,5-Dioxopentanoate <=> 2-Oxoglutarate. 2,5-Dioxopentanoate + NADP+ + H2O <=> 2-Oxoglutarate + NADPH + H+ (R00264, EC 1.2.1.3). Catalysed by aldehyde dehydrogenase (NAD+): CP972_07640, CP972_19965, CP972_22400, CP972_29110.
  D-Galacturonate => D-Galactaro-1,5-lactone. D-Galacturonate + NAD+ <=> D-Galactaro-1,5-lactone + NADH + H+ (R10841, EC 1.1.1.203). Catalysed by uronate dehydrogenase: CP972_08590.
